A KEGG organism pathway
Organism: Nocardia seriolae (Prokaryotes > Bacteria > Actinomycetota > Nocardia)
Genes are placed on KEGG's reference pathway by orthology. The organism may not use every step.

Reactions:
- L-Tyrosine <=> 3-(4-Hydroxyphenyl)pyruvate. L-Tyrosine + 2-Oxoglutarate <=> 3-(4-Hydroxyphenyl)pyruvate + L-Glutamate (R00734, EC 2.6.1.9). Catalysed by histidinol-phosphate aminotransferase: NS506_03108, NS506_03497, hisC (NS506_00845), NS506_00996.
- Prephenate => 3-(4-Hydroxyphenyl)pyruvate. Prephenate + NAD+ <=> 3-(4-Hydroxyphenyl)pyruvate + CO2 + NADH + H+ (R01728, EC 1.3.1.12). Catalysed by prephenate dehydrogenase: NS506_00864.

The pathway described above: Novobiocin biosynthesis - Nocardia seriolae
KEGG pathway nsr00401
Class: Metabolism > Biosynthesis of other secondary metabolites
